Malonyl-CoA biosynthesis in Porphyra umbilicalis

Class: Lipid metabolism. Proteins placed by automatic annotation (unreviewed entries).

Sub-pathway: malonyl-CoA from acetyl-CoA
Step 1 of 1: acetyl-CoA carboxytransferase (EC 2.1.3.15). Genes: accD (J7F639), accA (J7F9M1)
  N(6)-carboxybiotinyl-L-lysyl-[protein] + acetyl-CoA = N(6)-biotinyl-L-lysyl-[protein] + malonyl-CoA [RHEA:54728]

Not placed at a step:
Other members. Genes: H6V988
